A KEGG organism pathway
Organism: Brevibacillus gelatini (Prokaryotes > Bacteria > Bacilli > Brevibacillus)
Projected from a reference pathway through KEGG orthologs, so not all of it need apply to this organism.
Only part of this genome's gene assignments is listed here.

[Reactions]
* 3-Oxohexanoyl-CoA <=> Butanoyl-CoA + Acetyl-CoA. Acetyl-CoA + Butanoyl-CoA <=> CoA + 3-Oxohexanoyl-CoA (R01177, EC 2.3.1.9). Catalysed by acetyl-CoA C-acetyltransferase: AAFJ72_20095.
* Acetoacetyl-CoA <=> Acetyl-CoA. 2 Acetyl-CoA <=> CoA + Acetoacetyl-CoA (R00238, EC 2.3.1.9). Catalysed by acetyl-CoA C-acetyltransferase: AAFJ72_20095.

This pathway is Fatty acid degradation - Brevibacillus gelatini.
KEGG pathway bgel00071
Class: Metabolism > Lipid metabolism
